Valine, leucine and isoleucine biosynthesis - Alteromonas algae
KEGG pathway aale00290
Organism: Alteromonas algae (Prokaryotes > Bacteria > other Gammaproteobacteria > Alteromonas)
The steps and any description are KEGG's general ones. This genome's genes are matched to them by orthology.
Only part of this genome's gene assignments is listed here.
Class: Metabolism > Amino acid metabolism

[Valine/isoleucine biosynthesis, pyruvate => valine / 2-oxobutanoate => isoleucine (module M00019, complete in this genome)]
Step 1: Pyruvate => (S)-2-Acetolactate. (S)-2-Acetolactate + CO2 <=> 2 Pyruvate (R00226, EC 2.2.1.6). Catalysed by acetolactate synthase I/II/III large subunit: ACOJRU_16135; acetolactate synthase I/III small subunit: ilvN (ACOJRU_02115).
Step 2: (S)-2-Acetolactate <=> 3-Hydroxy-3-methyl-2-oxobutanoic acid (R05071, EC 1.1.1.86). Catalysed by ketol-acid reductoisomerase: ilvC (ACOJRU_17235).
Step 3: 3-Hydroxy-3-methyl-2-oxobutanoic acid <=> (R)-2,3-Dihydroxy-3-methylbutanoate. (R)-2,3-Dihydroxy-3-methylbutanoate + NADP+ <=> 3-Hydroxy-3-methyl-2-oxobutanoic acid + NADPH + H+ (R04440, EC 1.1.1.86). Catalysed by ketol-acid reductoisomerase: ilvC.
  Alternative to steps 2-3: (S)-2-Acetolactate => (R)-2,3-Dihydroxy-3-methylbutanoate. (R)-2,3-Dihydroxy-3-methylbutanoate + NADP+ <=> (S)-2-Acetolactate + NADPH + H+ (R04439, EC 1.1.1.86). Catalysed by ketol-acid reductoisomerase: ilvC.
Step 4: (R)-2,3-Dihydroxy-3-methylbutanoate => 3-Methyl-2-oxobutanoic acid. (R)-2,3-Dihydroxy-3-methylbutanoate <=> 3-Methyl-2-oxobutanoic acid + H2O (R04441, EC 4.2.1.9). Catalysed by dihydroxy-acid dehydratase: ilvD (ACOJRU_17215).
Step 5: 3-Methyl-2-oxobutanoic acid => L-Valine. Reaction R01214.
Step 6: New starting compound: 2-Oxobutanoate => (S)-2-Aceto-2-hydroxybutanoate. Pyruvate + 2-Oxobutanoate <=> (S)-2-Aceto-2-hydroxybutanoate + CO2 (R08648, EC 2.2.1.6). Catalysed by acetolactate synthase I/II/III large subunit: ACOJRU_16135; acetolactate synthase I/III small subunit: ilvN.
Step 7: (S)-2-Aceto-2-hydroxybutanoate <=> (R)-3-Hydroxy-3-methyl-2-oxopentanoate (R05069, EC 1.1.1.86). Catalysed by ketol-acid reductoisomerase: ilvC.
Step 8: (R)-3-Hydroxy-3-methyl-2-oxopentanoate <=> (R)-2,3-Dihydroxy-3-methylpentanoate. (R)-2,3-Dihydroxy-3-methylpentanoate + NADP+ <=> (R)-3-Hydroxy-3-methyl-2-oxopentanoate + NADPH + H+ (R05068, EC 1.1.1.86). Catalysed by ketol-acid reductoisomerase: ilvC.
Step 9: (R)-2,3-Dihydroxy-3-methylpentanoate => (S)-3-Methyl-2-oxopentanoic acid. (R)-2,3-Dihydroxy-3-methylpentanoate <=> (S)-3-Methyl-2-oxopentanoic acid + H2O (R05070, EC 4.2.1.9). Catalysed by dihydroxy-acid dehydratase: ilvD.
Step 10: (S)-3-Methyl-2-oxopentanoic acid => L-Isoleucine. Reaction R02199.

[Leucine biosynthesis, 2-oxoisovalerate => 2-oxoisocaproate (module M00432, complete in this genome)]
Step 1: 3-Methyl-2-oxobutanoic acid + Acetyl-CoA => alpha-Isopropylmalate. alpha-Isopropylmalate + CoA <=> Acetyl-CoA + 3-Methyl-2-oxobutanoic acid + H2O (R01213, EC 2.3.3.13). Catalysed by 2-isopropylmalate synthase: leuA (ACOJRU_03980).
Step 2: alpha-Isopropylmalate <=> (2R,3S)-3-Isopropylmalate. alpha-Isopropylmalate <=> 2-Isopropylmaleate + H2O (R03968, EC 4.2.1.33). Catalysed by 3-isopropylmalate/(R)-2-methylmalate dehydratase large subunit: leuC (ACOJRU_03970), leuC (ACOJRU_14960); 3-isopropylmalate/(R)-2-methylmalate dehydratase small subunit: leuD (ACOJRU_03965), leuD (ACOJRU_14955). Then: (2R,3S)-3-Isopropylmalate <=> 2-Isopropylmaleate + H2O (R04001, EC 4.2.1.33). Catalysed by 3-isopropylmalate/(R)-2-methylmalate dehydratase large subunit: leuC; 3-isopropylmalate/(R)-2-methylmalate dehydratase small subunit: leuD.
Step 3: (2R,3S)-3-Isopropylmalate => 4-Methyl-2-oxopentanoate. (2R,3S)-3-Isopropylmalate + NAD+ <=> (2S)-2-Isopropyl-3-oxosuccinate + NADH + H+ (R04426, EC 1.1.1.85). Catalysed by 3-isopropylmalate dehydrogenase: leuB (ACOJRU_03975). Then: 4-Methyl-2-oxopentanoate + CO2 <=> (2S)-2-Isopropyl-3-oxosuccinate (R01652). Non-enzymatic.

[Isoleucine biosynthesis, pyruvate => 2-oxobutanoate (module M00535, partly present)]
Step 1: Pyruvate => (R)-2-Methylmalate. Reaction R07399.
Step 2: (R)-2-Methylmalate => 2-Methylmaleate. (R)-2-Methylmalate <=> 2-Methylmaleate + H2O (R03896, EC 4.2.1.35). Catalysed by 3-isopropylmalate/(R)-2-methylmalate dehydratase large subunit: leuC; 3-isopropylmalate/(R)-2-methylmalate dehydratase small subunit: leuD.
Step 3: 2-Methylmaleate => D-erythro-3-Methylmalate. 2-Methylmaleate + H2O <=> D-erythro-3-Methylmalate (R03898, EC 4.2.1.35). Catalysed by 3-isopropylmalate/(R)-2-methylmalate dehydratase large subunit: leuC; 3-isopropylmalate/(R)-2-methylmalate dehydratase small subunit: leuD.
Step 4: D-erythro-3-Methylmalate => 2-Oxobutanoate. 2-Oxobutanoate + CO2 + NADH + H+ <=> D-erythro-3-Methylmalate + NAD+ (R00994, EC 1.1.1.85). Catalysed by 3-isopropylmalate dehydrogenase: leuB.

[Modules complete in this genome]
  Valine/isoleucine biosynthesis, pyruvate => valine / 2-oxobutanoate => isoleucine (M00019)
  Isoleucine biosynthesis, threonine => 2-oxobutanoate => isoleucine (M00570)
  Leucine biosynthesis, 2-oxoisovalerate => 2-oxoisocaproate (M00432)
